4-aminobutanoate degradation in Sporothrix brasiliensis 5110

Class: Amino-acid degradation. Proteins placed by automatic annotation (unreviewed entries).

Member: succinate-semialdehyde dehydrogenase (NAD(+)) (EC 1.2.1.24); succinate-semialdehyde dehydrogenase [NAD(P)(+)] (EC 1.2.1.16); succinate-semialdehyde dehydrogenase (NADP(+)) (EC 1.2.1.79). Genes: SPBR_01628 (A0A0C2J476)
  succinate semialdehyde + NAD(+) + H2O = succinate + NADH + 2 H(+) [RHEA:13217]
  succinate semialdehyde + NADP(+) + H2O = succinate + NADPH + 2 H(+) [RHEA:13213]
